L-valine biosynthesis in Microbulbifer thermotolerans

Class: Amino-acid biosynthesis. Proteins placed by automatic annotation (unreviewed entries).

Sub-pathway: L-valine from pyruvate
Step 1 of 4: acetolactate synthase (EC 2.2.1.6). Genes: A3224_02820 (A0A143HIW1), ilvH (A3224_02825, A0A143HJH8)
  2 pyruvate + H(+) = (2S)-2-acetolactate + CO2 [RHEA:25249]
Step 2 of 4: ketol-acid reductoisomerase (NADP(+)) (EC 1.1.1.86); ketol-acid reductoisomerase [NAD(P)(+)] (EC 1.1.1.383). Genes: ilvC (A3224_02830, A0A143HJG9)
  (2R)-2,3-dihydroxy-3-methylbutanoate + NADP(+) = (2S)-2-acetolactate + NADPH + H(+) [RHEA:22068]
  (2R,3R)-2,3-dihydroxy-3-methylpentanoate + NADP(+) = (S)-2-ethyl-2-hydroxy-3-oxobutanoate + NADPH + H(+) [RHEA:13493]
Step 3 of 4: dihydroxy-acid dehydratase (EC 4.2.1.9). Genes: ilvD (A3224_13985, A0A143HPW3)
  (2R,3R)-2,3-dihydroxy-3-methylpentanoate = (S)-3-methyl-2-oxopentanoate + H2O [RHEA:27694]
  (2R)-2,3-dihydroxy-3-methylbutanoate = 3-methyl-2-oxobutanoate + H2O [RHEA:24809]
Step 4 of 4: branched-chain-amino-acid transaminase (EC 2.6.1.42). Genes: A3224_03070 (A0A143HJ01), ilvE (A3224_13935, A0A143HPV2)
  L-leucine + 2-oxoglutarate = 4-methyl-2-oxopentanoate + L-glutamate [RHEA:18321]
  L-valine + 2-oxoglutarate = 3-methyl-2-oxobutanoate + L-glutamate [RHEA:24813]
  L-isoleucine + 2-oxoglutarate = (S)-3-methyl-2-oxopentanoate + L-glutamate [RHEA:24801]
